Valine, leucine and isoleucine degradation - Nestor notabilis (Kea)
KEGG pathway nnt00280
Organism: Nestor notabilis (Kea) (Eukaryotes > Animals > Birds > Psittaciformes)
Derived from the reference map by orthology, which does not show that the pathway is active here.
Class: Metabolism > Amino acid metabolism

## Leucine degradation, leucine => acetoacetate + acetyl-CoA (module M00036, partly present)
1. L-Leucine <=> 4-Methyl-2-oxopentanoate. L-Leucine + 2-Oxoglutarate <=> 4-Methyl-2-oxopentanoate + L-Glutamate (R01090, EC 2.6.1.42). Catalysed by branched-chain amino acid aminotransferase: BCAT1 (104405848).
2. 4-Methyl-2-oxopentanoate + Enzyme N6-(lipoyl)lysine => [Dihydrolipoyllysine-residue (2-methylpropanoyl)transferase] S-(3-methylbutanoyl)dihydrolipoyllysine. 4-Methyl-2-oxopentanoate + Thiamin diphosphate <=> 3-Methyl-1-hydroxybutyl-ThPP + CO2 (R07601, EC 1.2.4.4). Catalysed by 2-oxoisovalerate dehydrogenase E1 component subunit beta: BCKDHB (104402402). Then: 3-Methyl-1-hydroxybutyl-ThPP + Enzyme N6-(lipoyl)lysine <=> [Dihydrolipoyllysine-residue (2-methylpropanoyl)transferase] S-(3-methylbutanoyl)dihydrolipoyllysine + Thiamin diphosphate (R07602, EC 1.2.4.4). Catalysed by 2-oxoisovalerate dehydrogenase E1 component subunit beta: BCKDHB.
3. [Dihydrolipoyllysine-residue (2-methylpropanoyl)transferase] S-(3-methylbutanoyl)dihydrolipoyllysine => 3-Methylbutanoyl-CoA + Enzyme N6-(dihydrolipoyl)lysine. 3-Methylbutanoyl-CoA + Enzyme N6-(dihydrolipoyl)lysine <=> CoA + [Dihydrolipoyllysine-residue (2-methylpropanoyl)transferase] S-(3-methylbutanoyl)dihydrolipoyllysine (R04097, EC 2.3.1.168). Catalysed by 2-oxoisovalerate dehydrogenase E2 component (dihydrolipoyl transacylase): DBT (104409063).
4. Enzyme N6-(dihydrolipoyl)lysine => Enzyme N6-(lipoyl)lysine. Enzyme N6-(dihydrolipoyl)lysine + NAD+ <=> Enzyme N6-(lipoyl)lysine + NADH + H+ (R07618, EC 1.8.1.4). Catalysed by dihydrolipoyl dehydrogenase: 104399046.
5. From the product of step 3: 3-Methylbutanoyl-CoA => 3-Methylcrotonyl-CoA. 3-Methylbutanoyl-CoA + FAD <=> 3-Methylcrotonyl-CoA + FADH2 (R04095, EC 1.3.8.4, 1.3.8.7). Catalysed by acyl-CoA dehydrogenase: ACADM (104407010); isovaleryl-CoA dehydrogenase: IVD (104399898).
6. 3-Methylcrotonyl-CoA => 3-Methylglutaconyl-CoA. ATP + 3-Methylcrotonyl-CoA + HCO3- <=> ADP + Orthophosphate + 3-Methylglutaconyl-CoA (R04138, EC 6.4.1.4). Catalysed by 3-methylcrotonyl-CoA carboxylase alpha subunit: MCCC1 (104402819); 3-methylcrotonyl-CoA carboxylase beta subunit: 104408733, MCCC2 (104413765).
7. 3-Methylglutaconyl-CoA <=> (S)-3-Hydroxy-3-methylglutaryl-CoA. (S)-3-Hydroxy-3-methylglutaryl-CoA <=> 3-Methylglutaconyl-CoA + H2O (R02085, EC 4.2.1.18). Catalysed by methylglutaconyl-CoA hydratase: 104408475.
8. (S)-3-Hydroxy-3-methylglutaryl-CoA => Acetoacetate. (S)-3-Hydroxy-3-methylglutaryl-CoA <=> Acetyl-CoA + Acetoacetate (R01360, EC 4.1.3.4). Catalysed by hydroxymethylglutaryl-CoA lyase: HMGCLL1 (104411779), 104413794.

## Propanoyl-CoA metabolism, propanoyl-CoA => succinyl-CoA (module M00741, partly present)
1. Propanoyl-CoA => (S)-Methylmalonyl-CoA. ATP + Propanoyl-CoA + HCO3- <=> ADP + Orthophosphate + (S)-Methylmalonyl-CoA (R01859, EC 6.4.1.3). Catalysed by propionyl-CoA carboxylase beta subunit: PCCB (104403878).
2. (S)-Methylmalonyl-CoA <=> (R)-Methylmalonyl-CoA. (R)-Methylmalonyl-CoA <=> (S)-Methylmalonyl-CoA (R02765, EC 5.1.99.1). Catalysed by methylmalonyl-CoA/ethylmalonyl-CoA epimerase: MCEE (104401238).
3. (R)-Methylmalonyl-CoA <=> Succinyl-CoA (R00833, EC 5.4.99.2). Catalysed by methylmalonyl-CoA mutase: MMUT (104405262).

## Further reactions
  3-Methyl-2-oxobutanoic acid + Thiamin diphosphate => 2-Methyl-1-hydroxypropyl-ThPP. 3-Methyl-2-oxobutanoic acid + Thiamin diphosphate <=> 2-Methyl-1-hydroxypropyl-ThPP + CO2 (R07599, EC 1.2.4.4). Catalysed by 2-oxoisovalerate dehydrogenase E1 component subunit beta: BCKDHB.
  2-Methyl-1-hydroxypropyl-ThPP + Enzyme N6-(lipoyl)lysine <=> [Dihydrolipoyllysine-residue (2-methylpropanoyl)transferase] S-(2-methylpropanoyl)dihydrolipoyllysine + Thiamin diphosphate (R07600, EC 1.2.4.4). Catalysed by 2-oxoisovalerate dehydrogenase E1 component subunit beta: BCKDHB.
  (S)-3-Methyl-2-oxopentanoic acid + Thiamin diphosphate => 2-Methyl-1-hydroxybutyl-ThPP. (S)-3-Methyl-2-oxopentanoic acid + Thiamin diphosphate <=> 2-Methyl-1-hydroxybutyl-ThPP + CO2 (R07603, EC 1.2.4.4). Catalysed by 2-oxoisovalerate dehydrogenase E1 component subunit beta: BCKDHB.
  Enzyme N6-(lipoyl)lysine + 2-Methyl-1-hydroxybutyl-ThPP => [Dihydrolipoyllysine-residue (2-methylpropanoyl)transferase] S-(2-methylbutanoyl)dihydrolipoyllysine + Thiamin diphosphate. 2-Methyl-1-hydroxybutyl-ThPP + Enzyme N6-(lipoyl)lysine <=> [Dihydrolipoyllysine-residue (2-methylpropanoyl)transferase] S-(2-methylbutanoyl)dihydrolipoyllysine + Thiamin diphosphate (R07604, EC 1.2.4.4). Catalysed by 2-oxoisovalerate dehydrogenase E1 component subunit beta: BCKDHB.
  [Dihydrolipoyllysine-residue (2-methylpropanoyl)transferase] S-(2-methylbutanoyl)dihydrolipoyllysine => (S)-2-Methylbutanoyl-CoA + Enzyme N6-(dihydrolipoyl)lysine. (S)-2-Methylbutanoyl-CoA + Enzyme N6-(dihydrolipoyl)lysine <=> CoA + [Dihydrolipoyllysine-residue (2-methylpropanoyl)transferase] S-(2-methylbutanoyl)dihydrolipoyllysine (R03174, EC 2.3.1.168). Catalysed by 2-oxoisovalerate dehydrogenase E2 component (dihydrolipoyl transacylase): DBT.
  (S)-2-Methylbutanoyl-CoA => 2-Methylbut-2-enoyl-CoA. (S)-2-Methylbutanoyl-CoA + Acceptor <=> 2-Methylbut-2-enoyl-CoA + Reduced acceptor (R03172, EC 1.3.8.1, 1.3.8.7). Catalysed by butyryl-CoA dehydrogenase: ACADS (104406892); acyl-CoA dehydrogenase: ACADM.
  2-Methylbut-2-enoyl-CoA => (2S,3S)-3-Hydroxy-2-methylbutanoyl-CoA. (2S,3S)-3-Hydroxy-2-methylbutanoyl-CoA <=> 2-Methylbut-2-enoyl-CoA + H2O (R04204, EC 4.2.1.17). Catalysed by enoyl-CoA hydratase: ECHS1 (104413222); enoyl-CoA hydratase / 3-hydroxyacyl-CoA dehydrogenase / 3,2-trans-enoyl-CoA isomerase: EHHADH (104409816); enoyl-CoA hydratase / long-chain 3-hydroxyacyl-CoA dehydrogenase: HADHA (104406262).
  (2S,3S)-3-Hydroxy-2-methylbutanoyl-CoA <=> 2-Methylacetoacetyl-CoA. (2S,3S)-3-Hydroxy-2-methylbutanoyl-CoA + NAD+ <=> 2-Methylacetoacetyl-CoA + NADH + H+ (R04203, EC 1.1.1.35). Catalysed by 3-hydroxyacyl-CoA dehydrogenase: HADH (104399571); enoyl-CoA hydratase / 3-hydroxyacyl-CoA dehydrogenase / 3,2-trans-enoyl-CoA isomerase: EHHADH.
  2-Methylacetoacetyl-CoA => Propanoyl-CoA + Acetyl-CoA. Propanoyl-CoA + Acetyl-CoA <=> CoA + 2-Methylacetoacetyl-CoA (R00927, EC 2.3.1.16). Catalysed by acetyl-CoA acyltransferase 2: ACAA2 (104413091); acetyl-CoA acyltransferase: HADHB (104406141); acetyl-CoA acyltransferase 1: ACAA1 (104408324).
  Acetyl-CoA <=> Acetoacetyl-CoA. 2 Acetyl-CoA <=> CoA + Acetoacetyl-CoA (R00238, EC 2.3.1.16, 2.3.1.9). Catalysed by acetyl-CoA C-acetyltransferase: ACAT2 (104399748), ACAT1 (104405501); acetyl-CoA acyltransferase 2: ACAA2; acetyl-CoA acyltransferase: HADHB; acetyl-CoA acyltransferase 1: ACAA1.
  Acetyl-CoA + Acetoacetyl-CoA => (S)-3-Hydroxy-3-methylglutaryl-CoA. (S)-3-Hydroxy-3-methylglutaryl-CoA + CoA <=> Acetyl-CoA + H2O + Acetoacetyl-CoA (R01978, EC 2.3.3.10). Catalysed by hydroxymethylglutaryl-CoA synthase: HMGCS1 (104407351), HMGCS2 (104413131).
  [Dihydrolipoyllysine-residue (2-methylpropanoyl)transferase] S-(2-methylpropanoyl)dihydrolipoyllysine => 2-Methylpropanoyl-CoA + Enzyme N6-(dihydrolipoyl)lysine. 2-Methylpropanoyl-CoA + Enzyme N6-(dihydrolipoyl)lysine <=> CoA + [Dihydrolipoyllysine-residue (2-methylpropanoyl)transferase] S-(2-methylpropanoyl)dihydrolipoyllysine (R02662, EC 2.3.1.168). Catalysed by 2-oxoisovalerate dehydrogenase E2 component (dihydrolipoyl transacylase): DBT.
  2-Methylpropanoyl-CoA => 2-Methylprop-2-enoyl-CoA. 2-Methylpropanoyl-CoA + Acceptor <=> 2-Methylprop-2-enoyl-CoA + Reduced acceptor (R02661, EC 1.3.8.1, 1.3.8.7, 1.3.99.-). Catalysed by butyryl-CoA dehydrogenase: ACADS; acyl-CoA dehydrogenase: ACADM; isobutyryl-CoA dehydrogenase: ACAD8 (104400005).
  2-Methylprop-2-enoyl-CoA => (S)-3-Hydroxyisobutyryl-CoA. 2-Methylprop-2-enoyl-CoA + H2O <=> (S)-3-Hydroxyisobutyryl-CoA (R04224, EC 4.2.1.17). Catalysed by enoyl-CoA hydratase: ECHS1; enoyl-CoA hydratase / 3-hydroxyacyl-CoA dehydrogenase / 3,2-trans-enoyl-CoA isomerase: EHHADH; enoyl-CoA hydratase / long-chain 3-hydroxyacyl-CoA dehydrogenase: HADHA.
  (S)-3-Hydroxyisobutyryl-CoA => (S)-3-Hydroxyisobutyrate. (S)-3-Hydroxyisobutyryl-CoA + H2O <=> CoA + (S)-3-Hydroxyisobutyrate (R05064, EC 3.1.2.4). Catalysed by 3-hydroxyisobutyryl-CoA hydrolase: HIBCH (104412863).
  (S)-3-Hydroxyisobutyrate <=> (S)-Methylmalonate semialdehyde. (S)-3-Hydroxyisobutyrate + NAD+ <=> (S)-Methylmalonate semialdehyde + NADH + H+ (R05066, EC 1.1.1.31). Catalysed by 3-hydroxyisobutyrate dehydrogenase: HIBADH (104404505).
  (S)-Methylmalonate semialdehyde => Methylmalonate. (S)-Methylmalonate semialdehyde + NAD+ + H2O <=> Methylmalonate + NADH + H+ (R03869, EC 1.2.1.3). Catalysed by aldehyde dehydrogenase (NAD+): ALDH3A2 (104404334), ALDH2 (104412243); aldehyde dehydrogenase family 9 member A1: ALDH9A1 (104402409); aldehyde dehydrogenase family 7 member A1: ALDH7A1 (104404083).
  Methylmalonate => (R)-Methylmalonyl-CoA. Methylmalonate + CoA + ATP <=> (R)-Methylmalonyl-CoA + AMP + Diphosphate (R03383, EC 6.2.1.-). Catalysed by malonyl-CoA/methylmalonyl-CoA synthetase: ACSF3 (104403733).
  (S)-Methylmalonate semialdehyde => Methylmalonate. Methylmalonate + Hydrogen peroxide <=> (S)-Methylmalonate semialdehyde + Oxygen + H2O (R03871, EC 1.2.3.1). Catalysed by aldehyde oxidase: 104399881.
  3-Methylcrotonyl-CoA <=> 3-Hydroxyisovaleryl-CoA. 3-Hydroxyisovaleryl-CoA <=> 3-Methylcrotonyl-CoA + H2O (R04137, EC 4.2.1.17). Catalysed by enoyl-CoA hydratase: ECHS1; enoyl-CoA hydratase / 3-hydroxyacyl-CoA dehydrogenase / 3,2-trans-enoyl-CoA isomerase: EHHADH; enoyl-CoA hydratase / long-chain 3-hydroxyacyl-CoA dehydrogenase: HADHA.
  Acetoacetate <=> Acetoacetyl-CoA. Succinyl-CoA + Acetoacetate <=> Succinate + Acetoacetyl-CoA (R00410, EC 2.8.3.5). Catalysed by 3-oxoacid CoA-transferase: OXCT1 (104403732).
  Acetoacetate => Acetoacetyl-CoA. ATP + Acetoacetate + CoA <=> AMP + Diphosphate + Acetoacetyl-CoA (R01357, EC 6.2.1.16). Catalysed by acetoacetyl-CoA synthetase: AACS (104399625).
  L-Valine <=> 3-Methyl-2-oxobutanoic acid. L-Valine + 2-Oxoglutarate <=> 3-Methyl-2-oxobutanoic acid + L-Glutamate (R01214, EC 2.6.1.42). Catalysed by branched-chain amino acid aminotransferase: BCAT1.
  (R)-3-Amino-2-methylpropanoate <=> 2-Methyl-3-oxopropanoate. (R)-3-Amino-2-methylpropanoate + Pyruvate <=> 2-Methyl-3-oxopropanoate + L-Alanine (R02050, EC 2.6.1.40). Catalysed by alanine-glyoxylate transaminase / (R)-3-amino-2-methylpropionate-pyruvate transaminase: AGXT2 (104413658).
  2-Methyl-3-oxopropanoate => Propanoyl-CoA. 2-Methyl-3-oxopropanoate + CoA + NAD+ <=> Propanoyl-CoA + CO2 + NADH + H+ (R00922, EC 1.2.1.27). Catalysed by malonate-semialdehyde dehydrogenase (acetylating) / methylmalonate-semialdehyde dehydrogenase: ALDH6A1 (104410913).
  L-Isoleucine => (S)-3-Methyl-2-oxopentanoic acid. L-Isoleucine + H2O + Oxygen <=> (S)-3-Methyl-2-oxopentanoic acid + Ammonia + Hydrogen peroxide (R02197, EC 1.4.3.2). Catalysed by L-amino-acid oxidase: IL4I1 (104410174).
  L-Isoleucine <=> (S)-3-Methyl-2-oxopentanoic acid. L-Isoleucine + 2-Oxoglutarate <=> (S)-3-Methyl-2-oxopentanoic acid + L-Glutamate (R02199, EC 2.6.1.42). Catalysed by branched-chain amino acid aminotransferase: BCAT1.
  L-3-Aminoisobutanoate <=> (S)-Methylmalonate semialdehyde. L-3-Aminoisobutanoate + 2-Oxoglutarate <=> (S)-Methylmalonate semialdehyde + L-Glutamate (R04188, EC 2.6.1.22). Catalysed by 4-aminobutyrate aminotransferase / (S)-3-amino-2-methylpropionate transaminase: ABAT (104410306).
